Organism: Pseudoxanthomonas taiwanensis J19. Proteins placed by automatic annotation (unreviewed entries).

Sub-pathway: phenylpyruvate from prephenate
Step 1 of 1: prephenate dehydratase (EC 4.2.1.51); chorismate mutase (EC 5.4.99.5). Genes: L613_006800000130 (A0A562D5G7)
  prephenate + H(+) = 3-phenylpyruvate + CO2 + H2O [RHEA:21648]
  chorismate = prephenate [RHEA:13897]

Pathway: L-phenylalanine biosynthesis (amino-acid biosynthesis) in Pseudoxanthomonas taiwanensis J19.
